Biotin biosynthesis in Prauserella isguenensis

Class: Cofactor biosynthesis. Proteins placed by automatic annotation (unreviewed entries).

Sub-pathway: biotin from 7,8-diaminononanoate
Step 2 of 2: biotin synthase (EC 2.8.1.6). Genes: bioB (FHS23_002892, A0A839S3L8)
  (4R,5S)-dethiobiotin + (sulfur carrier)-SH + 2 reduced [2Fe-2S]-[ferredoxin] + 2 S-adenosyl-L-methionine = (sulfur carrier)-H + biotin + 2 5'-deoxyadenosine + 2 L-methionine + 2 oxidized [2Fe-2S]-[ferredoxin] [RHEA:22060]
